Muscle contraction

Organism: Saccharomyces cerevisiae
Source: Reactome R-SCE-397014

Inferred computationally, by protein orthology, from the curated human pathway; names of forms and residue numbers follow that pathway's proteins.

Child pathways:
- Cardiac conduction
- Smooth Muscle Contraction

Members (sub-pathways included) (4): CCH1, NCP1, PMC1, TOK1